Tryptophan metabolism - Pseudomonas asturiensis
KEGG pathway past00380
Organism: Pseudomonas asturiensis (Prokaryotes > Bacteria > other Gammaproteobacteria > Pseudomonas)
Derived from the reference map by orthology, which does not show that the pathway is active here.
Class: Metabolism > Amino acid metabolism

Reactions
  3-Hydroxyanthranilate => Cinnavalininate. 2 3-Hydroxyanthranilate + 4 Oxygen <=> Cinnavalininate + 2 Superoxide + 2 Hydrogen peroxide + 2 H+ (R02670, EC 1.11.1.21, 1.11.1.6). Catalysed by catalase: katE (N015_00395), N015_10240; catalase-peroxidase: katG (N015_07810).
  Indole-3-acetaldehyde => Indole-3-acetate. Indole-3-acetaldehyde + NAD+ + H2O <=> Indole-3-acetate + NADH + H+ (R02678, EC 1.2.1.3). Catalysed by aldehyde dehydrogenase (NAD+): N015_09985, N015_18405.
  (Indol-3-yl)acetamide => Indole-3-acetate. (Indol-3-yl)acetamide + H2O <=> Indole-3-acetate + Ammonia (R03096, EC 3.5.1.4). Catalysed by amidase: N015_11650, N015_15750, N015_18585.
  3-Indoleacetonitrile => Indole-3-acetate. 3-Indoleacetonitrile + 2 H2O <=> Indole-3-acetate + Ammonia (R03093, EC 3.5.5.1). Catalysed by nitrilase: N015_12060.
  3-Hydroxykynurenamine => 4,8-Dihydroxyquinoline. 3-Hydroxykynurenamine + Oxygen <=> 4,8-Dihydroxyquinoline + Ammonia + Hydrogen peroxide (R04907, EC 1.4.3.4). Catalysed by monoamine oxidase: N015_24755.
  2-Oxoadipate => Glutaryl-CoA. 2-Oxoadipate + CoA + NAD+ <=> Glutaryl-CoA + CO2 + NADH + H+ (R01933, EC 1.2.1.-). Catalysed by dihydrolipoyl dehydrogenase: lpdA (N015_16895); 2-oxoglutarate dehydrogenase E2 component (dihydrolipoamide succinyltransferase): odhB (N015_16900).
  Glutaryl-CoA => Crotonoyl-CoA. Glutaryl-CoA + Electron-transferring flavoprotein <=> Crotonoyl-CoA + Reduced electron-transferring flavoprotein + CO2 (R02488, EC 1.3.8.6). Catalysed by glutaryl-CoA dehydrogenase: N015_01375.
  Crotonoyl-CoA => (S)-3-Hydroxybutanoyl-CoA. (S)-3-Hydroxybutanoyl-CoA <=> Crotonoyl-CoA + H2O (R03026, EC 4.2.1.17). Catalysed by enoyl-CoA hydratase: N015_12075; 3-hydroxyacyl-CoA dehydrogenase / enoyl-CoA hydratase / 3-hydroxybutyryl-CoA epimerase / enoyl-CoA isomerase: fadB (N015_10610).
  (S)-3-Hydroxybutanoyl-CoA => Acetoacetyl-CoA. (S)-3-Hydroxybutanoyl-CoA + NAD+ <=> Acetoacetyl-CoA + NADH + H+ (R01975, EC 1.1.1.35). Catalysed by 3-hydroxyacyl-CoA dehydrogenase / enoyl-CoA hydratase / 3-hydroxybutyryl-CoA epimerase / enoyl-CoA isomerase: fadB.
  Acetoacetyl-CoA => Acetyl-CoA. 2 Acetyl-CoA <=> CoA + Acetoacetyl-CoA (R00238, EC 2.3.1.9). Catalysed by acetyl-CoA C-acetyltransferase: N015_03995, N015_05020, N015_12070, N015_13625.
  5-Hydroxykynurenamine => 4,6-Dihydroxyquinoline. 5-Hydroxykynurenamine + H2O + Oxygen <=> 4,6-Dihydroxyquinoline + Ammonia + Hydrogen peroxide + H2O (R04908, EC 1.4.3.4). Catalysed by monoamine oxidase: N015_24755.
  Serotonin => 5-Hydroxyindoleacetaldehyde. Serotonin + H2O + Oxygen <=> 5-Hydroxyindoleacetaldehyde + Ammonia + Hydrogen peroxide (R02908, EC 1.4.3.4). Catalysed by monoamine oxidase: N015_24755.
  5-Hydroxyindoleacetaldehyde => 5-Hydroxyindoleacetate. 5-Hydroxyindoleacetaldehyde + NAD+ + H2O <=> 5-Hydroxyindoleacetate + H+ + NADH (R04903, EC 1.2.1.3). Catalysed by aldehyde dehydrogenase (NAD+): N015_09985, N015_18405.
  Tryptamine => Indole-3-acetaldehyde. Tryptamine + H2O + Oxygen <=> Indole-3-acetaldehyde + Ammonia + Hydrogen peroxide (R02173, EC 1.4.3.4). Catalysed by monoamine oxidase: N015_24755.
